Valine, leucine and isoleucine degradation in Bacillus solimangrovi GH2 4
Subsystem of EMBL GEMs Bacillus solimangrovi GH2 4, a genome-scale metabolic model of Bacillus solimangrovi GH2 4. It holds 7 reactions and 9 genes.
The model file names no subsystems; reactions are grouped by the subsystem or pathway that their identifiers have in BiGG, VMH, KEGG or MetaCyc, so a group may be only a fragment of its pathway.

1. 3-hydroxyacyl-CoA dehydratase (3-hydroxyisobutyryl-CoA) (mitochondria) (ECOAH12), EC 4.2.1.17
   H2O + 2-Methylprop-2-enoyl-CoA → (S)-3-Hydroxyisobutyryl-CoA  (cytosol)

2. 2 Methylprop 2 enoyl CoA  2 Methylbut 2 enoyl CoA (ECOAH9ir), EC 4.2.1.17
   H2O + Trans-2-Methylbut-2-enoyl-CoA ⇌ (S)-3-Hydroxy-2-methylbutyryl-CoA  (cytosol)
   Genes: WP_069715532.1 or WP_069718179.1

3. 3 hydroxyacyl CoA dehydrogenase  2 Methylacetoacetyl CoA (HACD9), EC 1.1.1.35
   Nicotinamide adenine dinucleotide + (S)-3-Hydroxy-2-methylbutyryl-CoA ⇌ H+ + Nicotinamide adenine dinucleotide - reduced + 2-Methyl-3-acetoacetyl-CoA  (cytosol)
   Genes: WP_069717812.1

4. 2-Methylacetyl-CoA thiolase (MACCOAT), EC 2.3.1.9
   Coenzyme A + 2-Methyl-3-acetoacetyl-CoA → Acetyl-CoA + Propanoyl-CoA  (cytosol)
   Genes: WP_069716071.1 or WP_069717813.1

5. 2-oxoisovalerate dehydrogenase (acylating; 4-methyl-2-oxopentaoate) (OIVD1r), EC 1.2.1.25
   4-Methyl-2-oxopentanoate + Coenzyme A + Nicotinamide adenine dinucleotide → CO2 + Nicotinamide adenine dinucleotide - reduced + Isovaleryl-CoA  (cytosol)
   Genes: WP_069715443.1 and WP_069715444.1 and WP_069715445.1 and WP_069715446.1

6. 2-oxoisovalerate dehydrogenase (acylating; 3-methyl-2-oxobutanoate) (OIVD2), EC 1.2.1.25
   3-Methyl-2-oxobutanoate + Coenzyme A + Nicotinamide adenine dinucleotide → CO2 + Nicotinamide adenine dinucleotide - reduced + Isobutyryl-CoA  (cytosol)
   Genes: WP_069715443.1 and WP_069715444.1 and WP_069715445.1 and WP_069715446.1

7. 2-oxoisovalerate dehydrogenase (acylating; 3-methyl-2-oxopentanoate) (OIVD3), EC 1.2.1.25
   (S)-3-Methyl-2-oxopentanoate + Coenzyme A + Nicotinamide adenine dinucleotide → CO2 + Nicotinamide adenine dinucleotide - reduced + 2-Methylbutanoyl-CoA  (cytosol)
   Genes: WP_069715443.1 and WP_069715444.1 and WP_069715445.1 and WP_069715446.1

Genes: WP_069715532.1, WP_069718179.1, WP_069717812.1, WP_069716071.1, WP_069717813.1, WP_069715443.1, WP_069715444.1, WP_069715445.1, WP_069715446.1